Organism: Dinghuibacter silviterrae. Proteins placed by automatic annotation (unreviewed entries).

Sub-pathway: 2-amino-4-hydroxy-6-hydroxymethyl-7,8-dihydropteridine diphosphate from 7,8-dihydroneopterin triphosphate
Step 3 of 4: dihydroneopterin aldolase (EC 4.1.2.25). Genes: EDB95_5197 (A0A4R8DK20)
  7,8-dihydroneopterin = 6-hydroxymethyl-7,8-dihydropterin + glycolaldehyde [RHEA:10540]

Sub-pathway: 5,6,7,8-tetrahydrofolate from 7,8-dihydrofolate
Step 1 of 1: dihydrofolate reductase (EC 1.5.1.3). Genes: EDB95_3539 (A0A4R8DEQ1)
  (6S)-5,6,7,8-tetrahydrofolate + NADP(+) = 7,8-dihydrofolate + NADPH + H(+) [RHEA:15009]

Not placed at a step:
Other members. Genes: EDB95_1778 (A0A4R8DRD5)

Pathway: tetrahydrofolate biosynthesis (cofactor biosynthesis) in Dinghuibacter silviterrae.
